Malonyl-CoA biosynthesis in Ambrosia artemisiifolia

Class: Lipid metabolism. Proteins placed by automatic annotation (unreviewed entries).

Sub-pathway: malonyl-CoA from acetyl-CoA
Step 1 of 1: biotin carboxylase (EC 6.3.4.14). Genes: accC (A0A4P8PJ74)
  N(6)-biotinyl-L-lysyl-[protein] + hydrogencarbonate + ATP = N(6)-carboxybiotinyl-L-lysyl-[protein] + ADP + phosphate + H(+) [RHEA:13501]
Step 1 of 1: acetyl-CoA carboxytransferase (EC 2.1.3.15). Genes: accD (Amarp031, A0A286LS81), accA (A0A4P8PR57)
  N(6)-carboxybiotinyl-L-lysyl-[protein] + acetyl-CoA = N(6)-biotinyl-L-lysyl-[protein] + malonyl-CoA [RHEA:54728]
